Organism: Spirodela polyrhiza
Source: MapMan bin assignment (MapMan store resource 545)

Genes assigned to this bin (1):
- spipo8g0026300

MapMan bin: Protein biosynthesis > ribosome biogenesis > small ribosomal subunit (SSU) > SSU processome > pre-40S ribosomal subunit nuclear assembly > assembly factor (Rrp9/YAO1)
Identifier: 17.1.3.2.1.8
Parent bin: Protein biosynthesis > ribosome biogenesis > small ribosomal subunit (SSU) > SSU processome > pre-40S ribosomal subunit nuclear assembly
